Chromatin organisation > DNA methylation > ROS1-mediated DNA demethylation > ROS1-recruitment complex > transposon-derived factor HDP1
Brassica napus, MapMan bin assignment (PLAZA 5.0)

Identifier: 12.5.3.2.4
Parent bin: Chromatin organisation > DNA methylation > ROS1-mediated DNA demethylation > ROS1-recruitment complex

Genes assigned to this bin (2):
- C01p23130
- A01p18170
